Clusters of the STRING functional association network
Organism: Cupriavidus basilensis

Mixed, incl. Cytidylyltransferase family, and Protein of unknown function DUF350: AJG23711.1, AJG23712.1, AJG23713.1, AJG23714.1, AJG23715.1, AJG23716.1, AJG23717.1, AJG23718.1, AJG23719.1, AJG23720.1
Mixed, incl. Cytidylyltransferase family, and Protein-tyrosine phosphatase-like: AJG23715.1, AJG23716.1, AJG23718.1, AJG23719.1, AJG23720.1
Mixed, incl. RNA ligase activity, and Periplasmic sensor-like domain superfamily: AJG17644.1, AJG17645.1, AJG17646.1, AJG17647.1, AJG18069.1, AJG22116.1, AJG22117.1
Mixed, incl. Protease binding, and Response to virus: AJG20383.1, AJG20384.1, AJG20385.1, AJG22842.1, AJG25007.1, AJG25008.1
Mixed, incl. Polyamine biosynthesis, and SHOCT domain: speE, AJG21115.1, AJG21395.1, speH, AJG21397.1, AJG21398.1, AJG21399.1, AJG21400.1, speE-2, AJG21402.1, AJG24236.1
Mixed, incl. SHOCT domain, and Protein of unknown function DUF350: AJG21397.1, AJG21398.1, AJG21399.1, AJG21400.1, AJG21402.1
Polyamine biosynthesis: speE, AJG21115.1, speH, speE-2, AJG24236.1
Mixed, incl. DNA-binding protein, MJ1563 type, and Polyamine biosynthetic process: AJG21322.1, AJG21323.1, AJG21324.1, AJG21325.1, AJG21326.1
Glycerophospholipid metabolism, and glycyl-tRNA aminoacylation: clsB, AJG17987.1, AJG17989.1, AJG17990.1, glyS, AJG17993.1, glyQ, AJG17995.1, AJG18532.1, psd, AJG18534.1, AJG20103.1, AJG20104.1, AJG20105.1, AJG20214.1, AJG20597.1, AJG20952.1, AJG23014.1, AJG23041.1, AJG23042.1, AJG23144.1, AJG23275.1, clsA
Glycerophospholipid metabolism, and Phosphoglycerate mutase family: clsB, AJG18532.1, psd, AJG18534.1, AJG20103.1, AJG20104.1, AJG20105.1, AJG20214.1, AJG20597.1, AJG20952.1, AJG23014.1, AJG23041.1, AJG23042.1, AJG23144.1, AJG23275.1, clsA
Glycerophospholipid metabolism: clsB, psd, AJG18534.1, AJG20214.1, AJG20952.1, AJG23014.1, AJG23041.1, AJG23042.1, AJG23144.1, AJG23275.1, clsA
Phospholipase D-like domain, and Phosphoesterase family: clsB, AJG23042.1, AJG23144.1, AJG23275.1, clsA
Mixed, incl. TPMT family, and Helix-turn-helix domain: AJG23387.1, AJG23388.1, AJG23389.1, AJG23393.1, AJG23394.1, AJG23395.1
glycyl-tRNA aminoacylation, and YgjP-like, metallopeptidase domain: AJG17989.1, AJG17990.1, glyS, AJG17993.1, glyQ
Mostly uncharacterized, incl. Cellular response to pH, and Domain of unknown function DUF1232: AJG17467.1, AJG17468.1, AJG17469.1, AJG17737.1, AJG17739.1, AJG17903.1, AJG18051.1, AJG18401.1, AJG18441.1, AJG18442.1, AJG18443.1, AJG18444.1, AJG18445.1, AJG18446.1, AJG18447.1, AJG18448.1, AJG18449.1, AJG18893.1, AJG18894.1, AJG18895.1, AJG18896.1, AJG19181.1, AJG19183.1, AJG19511.1, AJG19512.1, AJG20359.1, AJG20360.1, AJG20366.1, AJG20466.1, AJG20468.1, AJG20469.1, AJG20470.1, AJG20471.1, AJG20472.1, AJG20473.1, AJG20489.1, AJG20490.1, AJG20601.1, AJG20602.1, AJG20604.1, AJG21146.1, AJG21147.1, AJG23343.1, AJG23344.1, AJG23345.1, AJG23346.1, AJG23347.1, AJG23348.1, AJG23349.1, AJG23350.1, AJG23351.1, AJG23352.1, AJG23630.1, AJG24002.1, AJG24237.1, AJG24238.1, AJG24928.1, AJG24930.1
Mostly uncharacterized, incl. Cellular response to pH, and Domain of unknown function DUF1232: AJG17737.1, AJG17739.1, AJG18051.1, AJG18401.1, AJG18893.1, AJG18894.1, AJG18895.1, AJG18896.1, AJG19511.1, AJG19512.1, AJG20359.1, AJG20360.1, AJG20366.1, AJG20489.1, AJG20490.1, AJG20601.1, AJG20602.1, AJG20604.1, AJG23343.1, AJG23344.1, AJG23345.1, AJG23346.1, AJG23347.1, AJG23348.1, AJG23349.1, AJG23350.1, AJG23351.1, AJG23352.1, AJG23630.1, AJG24002.1
Mixed, incl. Mycolic acid cyclopropane synthase, and RNA capping: AJG20489.1, AJG20490.1, AJG20601.1, AJG20602.1, AJG20604.1, AJG23343.1, AJG23344.1, AJG23345.1, AJG23346.1, AJG23347.1, AJG23348.1, AJG23349.1, AJG23350.1, AJG23351.1, AJG23352.1
Mixed, incl. Ion channel, and Chalcone isomerase: AJG23343.1, AJG23344.1, AJG23345.1, AJG23346.1, AJG23347.1, AJG23348.1, AJG23349.1, AJG23350.1, AJG23351.1, AJG23352.1
Mixed, incl. Chalcone isomerase, and Lactose permease-like: AJG23344.1, AJG23345.1, AJG23346.1, AJG23347.1, AJG23348.1
Mixed, incl. Cellular response to pH, and Domain of unknown function DUF1232: AJG18051.1, AJG18401.1, AJG18893.1, AJG18894.1, AJG18895.1, AJG18896.1, AJG20366.1, AJG23630.1
